# RNA processing > messenger ribonucleoparticle (mRNP) export > TREX/THO mRNP trafficking complex > THO subcomplex > component THOC3/Tex1

Organism: Schrenkiella parvula
Source: MapMan bin assignment (PLAZA 5.0)

Genes assigned to this bin (1):
- Sp6g17980

Identifier: 16.10.1.1.3
Parent bin: RNA processing > messenger ribonucleoparticle (mRNP) export > TREX/THO mRNP trafficking complex > THO subcomplex
